Organism: Candidatus Entotheonella gemina. Proteins placed by automatic annotation (unreviewed entries).

Member: phosphate acyltransferase (EC 2.3.1.274). Genes: plsX (ETSY2_03795, W4MEV1)
  a fatty acyl-[ACP] + phosphate = an acyl phosphate + holo-[ACP] [RHEA:42292]

Pathway: phospholipid metabolism (lipid metabolism) in Candidatus Entotheonella gemina.
